L-leucine biosynthesis in Trichormus variabilis SAG 1403-4b

Class: Amino-acid biosynthesis. Proteins placed by automatic annotation (unreviewed entries).

Sub-pathway: L-leucine from 3-methyl-2-oxobutanoate
Step 1 of 4: 2-isopropylmalate synthase (EC 2.3.3.13). Genes: leuA (DSM107003_22790, A0A3S1BY96)
  3-methyl-2-oxobutanoate + acetyl-CoA + H2O = (2S)-2-isopropylmalate + CoA + H(+) [RHEA:21524]
Step 2 of 4: 3-isopropylmalate dehydratase (EC 4.2.1.33). Genes: leuC (DSM107003_33860, A0A3S1CMQ8), leuD (DSM107003_33870, A0A433UMW4)
  (2R,3S)-3-isopropylmalate = (2S)-2-isopropylmalate [RHEA:32287]
Step 3 of 4: 3-isopropylmalate dehydrogenase (EC 1.1.1.85). Genes: leuB (DSM107003_25080, A0A433URD3)
  (2R,3S)-3-isopropylmalate + NAD(+) = 4-methyl-2-oxopentanoate + CO2 + NADH [RHEA:32271]
